MapMan bin: Cell cycle organisation > mitosis and meiosis > metaphase to anaphase transition > Anaphase-Promoting Complex/Cyclosome (APC/C)-dependent ubiquitination > APC/C E3 ubiquitin protein ligase complex > catalytic core subcomplex
Species: Brachypodium distachyon
Database: MapMan bin assignment (PLAZA 5.0)
Identifier: 13.3.3.1.1.3
Parent bin: Cell cycle organisation > mitosis and meiosis > metaphase to anaphase transition > Anaphase-Promoting Complex/Cyclosome (APC/C)-dependent ubiquitination > APC/C E3 ubiquitin protein ligase complex
Child terms with annotated genes: Cell cycle organisation > mitosis and meiosis > metaphase to anaphase transition > Anaphase-Promoting Complex/Cyclosome (APC/C)-dependent ubiquitination > APC/C E3 ubiquitin protein ligase complex > catalytic core subcomplex > scaffold component APC2 (1); Cell cycle organisation > mitosis and meiosis > metaphase to anaphase transition > Anaphase-Promoting Complex/Cyclosome (APC/C)-dependent ubiquitination > APC/C E3 ubiquitin protein ligase complex > catalytic core subcomplex > component APC10 (1); Cell cycle organisation > mitosis and meiosis > metaphase to anaphase transition > Anaphase-Promoting Complex/Cyclosome (APC/C)-dependent ubiquitination > APC/C E3 ubiquitin protein ligase complex > catalytic core subcomplex > component APC11 (2)

Cell cycle organisation > mitosis and meiosis > metaphase to anaphase transition > Anaphase-Promoting Complex/Cyclosome (APC/C)-dependent ubiquitination > APC/C E3 ubiquitin protein ligase complex > catalytic core subcomplex > scaffold component APC2 (1):
- LOC100826301 (anaphase-promoting complex subunit 2)

Cell cycle organisation > mitosis and meiosis > metaphase to anaphase transition > Anaphase-Promoting Complex/Cyclosome (APC/C)-dependent ubiquitination > APC/C E3 ubiquitin protein ligase complex > catalytic core subcomplex > component APC10 (1):
LOC100823875

Cell cycle organisation > mitosis and meiosis > metaphase to anaphase transition > Anaphase-Promoting Complex/Cyclosome (APC/C)-dependent ubiquitination > APC/C E3 ubiquitin protein ligase complex > catalytic core subcomplex > component APC11 (2):
Bradi1g64722 LOC100845705
